# Toll-like receptor signaling pathway - Chanodichthys erythropterus (predatory carp)
KEGG pathway cery04620
Organism: Chanodichthys erythropterus (predatory carp) (Eukaryotes > Animals > Fishes > Cypriniformes)
Projected from a reference pathway through KEGG orthologs, so not all of it need apply to this organism.
Class: Organismal Systems > Immune system

Specific families of pattern recognition receptors are responsible for detecting microbial pathogens and generating innate immune responses. Toll-like receptors (TLRs) are membrane-bound receptors identified as homologs of Toll in Drosophila. Mammalian TLRs are expressed on innate immune cells, such as macrophages and dendritic cells, and respond to the membrane components of Gram-positive or Gram-negative bacteria. Pathogen recognition by TLRs provokes rapid activation of innate immunity by inducing production of proinflammatory cytokines and upregulation of costimulatory molecules. TLR signaling pathways are separated into two groups: a MyD88-dependent pathway that leads to the production of proinflammatory cytokines with quick activation of NF-{kappa}B and MAPK, and a MyD88-independent pathway associated with the induction of IFN-beta and IFN-inducible genes, and maturation of dendritic cells with slow activation of NF-{kappa}B and MAPK.

[Interactions and regulation (reference wiring, genes placed by orthology)]
  tlr1 binds tlr2/tlr18.
  tlr2/tlr18 activates rac1a/rac1b and the complex of myd88 + tollip + tirap.
  rac1a/rac1b activates pik3cb group (pik3cb, pik3cd, pik3ca, pik3r2, pik3r3b, pik3r1, zgc:158659).
  pik3cb group indirectly activates akt1 group (akt1, akt3a, akt2, akt2l, akt3b, 137018700 [AKT]).
  akt1 group indirectly activates nfkb1/rela.
  nfkb1/rela induces expression of tnfa, 137028548 [IL1B] group (137028548 [IL1B], 137029421 [IL1B], 137029422 [IL1B], 137029423 [IL1B], 137029424 [IL1B]), il6, zmp:0000001127/il12a/il12ba, cxcl8b.3/cxcl19/cxcl8a and 137015510 [CCL5].
  137024362 [TLR6] binds tlr2/tlr18.
  myd88 activates fadd and the complex of irak1 + irak4.
  fadd activates casp8 group (casp8, casp8l1, casp22, casp10, 137011077 [CASP8]).
  The complex of irak1 + irak4 activates traf6.
  traf6 activates map3k7 and irf5.
  map3k7 activates ikbkb, map2k6 and map2k4b/map2k4a/map2k7 by phosphorylation.
  ikbkb phosphorylates nfkbiab/nfkbiaa.
  nfkbiab/nfkbiaa inhibits nfkb1/rela.
  map2k4b/map2k4a/map2k7 phosphorylates mapk8b group (mapk8b, mapk9, mapk10, mapk8a).
  mapk8b group phosphorylates fosaa group (fosaa, fosab, jun, june, si:ch211-153j24.3).
  fosaa group induces expression of tnfa, 137028548 [IL1B] group, il6, zmp:0000001127/il12a/il12ba, cxcl8b.3/cxcl19/cxcl8a and 137015510 [CCL5].
  map2k6 phosphorylates mapk14b group (mapk14b, mapk12a, mapk11, mapk12b, mapk13, mapk14a, zgc:171775).
  mapk14b group activates fosaa group.
  irf5 induces expression of tnfa, 137028548 [IL1B] group, il6, zmp:0000001127/il12a/il12ba, cxcl8b.3/cxcl19/cxcl8a, 137015510 [CCL5] and ifnphi1/ifnphi3.
  The complex of myd88 + tirap activates traf6.
  tab1 binds tab2 and map3k7.
  The complex of ikbkb + chuk + ikbkg activates nfkb1.
  tlr4bb/137019969 [TLR4]/137020385 [TLR4] activates myd88.
  137019233 [TLR5]/137019235 [TLR5] activates myd88.
  ripk1l inhibits traf6.
  map3k8 inhibits nfkb1.
  map3k8 phosphorylates map2k1/map2k2b/map2k2a.
  map2k1/map2k2b/map2k2a phosphorylates mapk3/mapk1.
  mapk3/mapk1 activates fosaa group.
  tlr9 activates myd88.
  myd88 activates irak1.
  tlr3 activates ticam1.
  ticam1 activates traf3 and the complex of traf6 + ripk1l.
  The complex of traf6 + ripk1l activates map3k7.
  traf3 activates the complex of tbk1 + ikbke.
  The complex of tbk1 + ikbke activates irf7 and irf3 by phosphorylation.
  irf7 induces expression of ifnphi1/ifnphi3.
  irf3 induces expression of cd40, 137034684 [CXCL11] group (137034684 [CXCL11], 137034708 [CXCL11], 137034718 [CXCL11], 137034723 [CXCL11], 137034724 [CXCL11], 137034802 [CXCL11], 137034836 [CXCL11], 137035000 [CXCL11]) and cxcl-c13b.
  tlr7/tlr8b/137035348 [TLR8] binds myd88.
  irak4 binds traf6.
  irak4 activates irak1 by phosphorylation.
  irak1 activates irf7 by phosphorylation.
  traf6 activates irf7 by phosphorylation.
  chuk phosphorylates irf7.
  ifnphi1/ifnphi3 activates crfb2.
  crfb2 activates jak1/137003529 [JAK1] and tyk2.
  tyk2 activates the complex of irf9 + stat2 + stat1a.
  The complex of irf9 + stat2 + stat1a induces expression of 137034684 [CXCL11] group.
  jak1/137003529 [JAK1] activates the complex of irf9 + stat2 + stat1a.
  stat1a induces expression of cxcl-c13b.

[Genes]
  il6 (137002101): interleukin-6 [K05405]
  map2k2b (137002995): dual specificity mitogen-activated protein kinase kinase 2b [K04369; EC 2.7.12.2]
  pik3r2 (137003113): phosphatidylinositol 3-kinase regulatory subunit beta isoform X1 [K02649]
  ripk1l (137003214): receptor-interacting serine/threonine-protein kinase 1 isoform X1 [K02861; EC 2.7.11.1]
  137003529: Janus kinase 1 [K11217; EC 2.7.10.2]
  zmp:0000001127 (137003712): interleukin-12 subunit alpha [K05406]
  pik3cb (137004124): phosphatidylinositol 4,5-bisphosphate 3-kinase catalytic subunit beta isoform [K00922; EC 2.7.1.153]
  il12a (137004468): interleukin-12 subunit alpha [K05406]
  nfkbiab (137006187): nuclear factor of kappa light polypeptide gene enhancer in B-cells inhibitor, alpha b [K04734]
  traf3 (137006239): TNF receptor-associated factor 3 [K03174]
  akt1 (137006461): RAC-alpha serine/threonine-protein kinase [K04456; EC 2.7.11.1]
  fosaa (137006970): protein c-Fos [K04379]
  rac1a (137007393): ras-related C3 botulinum toxin substrate 1 [K04392]
  map2k6 (137007492): dual specificity mitogen-activated protein kinase kinase 6 isoform X1 [K04433; EC 2.7.12.2]
  irf9 (137007791): interferon regulatory factor 9 isoform X1 [K04693]
  map2k4b (137007833): dual specificity mitogen-activated protein kinase kinase 4b isoform X1 [K04430; EC 2.7.12.2]
  irf3 (137007874): interferon regulatory factor 3 isoform X1 [K05411]
  map3k8 (137008125): mitogen-activated protein kinase kinase kinase 8 [K04415; EC 2.7.11.25]
  mapk8b (137008268): mitogen-activated protein kinase 8 isoform X1 [K04440; EC 2.7.11.24]
  pik3cd (137008719): phosphatidylinositol 4,5-bisphosphate 3-kinase catalytic subunit delta isoform isoform X1 [K00922; EC 2.7.1.153]
  cd40 (137009461): tumor necrosis factor receptor superfamily member 5 isoform X1 [K03160]
  ikbkg (137009531): NF-kappa-B essential modulator [K07210]
  zgc:158659 (137009787): phosphatidylinositol 4,5-bisphosphate 3-kinase catalytic subunit alpha isoform [K00922; EC 2.7.1.153]
  zgc:171775 (137009875): STKc_p38 domain-containing protein [K04441; EC 2.7.11.24]
  ifnphi1 (137010665): interferon phi 1 isoform X1 [K05414]
  ifnphi3 (137010678): interferon phi 3 [K05414]
  137011077: caspase 8 [K04398; EC 3.4.22.61]
  casp8 (137011206): caspase-8 isoform X1 [K04398; EC 3.4.22.61]
  casp8l1 (137011268): caspase 8, apoptosis-related cysteine peptidase, like 1 [K04398; EC 3.4.22.61]
  tab1 (137011430): TGF-beta-activated kinase 1 and MAP3K7-binding protein 1 isoform X1 [K04403]
  jak1 (137011655): tyrosine-protein kinase JAK1 [K11217; EC 2.7.10.2]
  stat2 (137011712): signal transducer and activator of transcription 2 [K11221]
  pik3r3b (137011727): phosphoinositide-3-kinase, regulatory subunit 3b (gamma) isoform X1 [K02649]
  mapk9 (137012088): mitogen-activated protein kinase 9 [K04440; EC 2.7.11.24]
  mapk10 (137012171): mitogen-activated protein kinase 10 isoform X1 [K04440; EC 2.7.11.24]
  myd88 (137013841): myeloid differentiation primary response protein MyD88 [K04729]
  il12ba (137013992): interleukin 12Ba [K05425]
  irf7 (137014493): interferon regulatory factor 7 [K09447]
  irak4 (137015448): interleukin-1 receptor-associated kinase 4 [K04733; EC 2.7.11.1]
  137015510: C-C motif chemokine 5 [K12499]
  map2k4a (137017221): dual specificity mitogen-activated protein kinase kinase 4a isoform X1 [K04430; EC 2.7.12.2]
  mapk3 (137017505): mitogen-activated protein kinase 3 [K04371; EC 2.7.11.24]
  tyk2 (137017831): non-receptor tyrosine-protein kinase TYK2 [K11219; EC 2.7.10.2]
  rac1b (137017996): ras-related C3 botulinum toxin substrate 1b isoform X1 [K04392]
  137018700: RAC serine/threonine-protein kinase [K04456; EC 2.7.11.1]
  nfkbiaa (137018733): nuclear factor of kappa light polypeptide gene enhancer in B-cells inhibitor, alpha a [K04734]
  map3k7 (137018920): mitogen-activated protein kinase kinase kinase 7 isoform X1 [K04427; EC 2.7.11.25]
  tlr1 (137018980): toll-like receptor 1 [K05398]
  fosab (137019192): v-fos FBJ murine osteosarcoma viral oncogene homolog Ab [K04379]
  si:ch211-153j24.3 (137019193): protein c-Fos [K04379]
  137019233: toll-like receptor 5 [K10168]
  137019235: toll-like receptor 5 [K10168]
  jun (137019377): transcription factor AP-1 [K04448]
  tab2 (137019429): TGF-beta-activated kinase 1 and MAP3K7-binding protein 2 isoform X1 [K04404]
  137019969: toll-like receptor 4 [K10160]
  tlr4bb (137020384): toll-like receptor 4b, duplicate b isoform X1 [K10160]
  137020385: toll-like receptor 4 [K10160]
  akt3a (137020466): RAC-gamma serine/threonine-protein kinase [K04456; EC 2.7.11.1]
  chuk (137020554): inhibitor of nuclear factor kappa-B kinase subunit alpha [K04467; EC 2.7.11.10]
  cxcl-c13b (137020633): C-X-C motif chemokine 9 [K05416]
  mapk8a (137020639): mitogen-activated protein kinase 8 isoform X1 [K04440; EC 2.7.11.24]
  pik3ca (137021461): phosphatidylinositol 4,5-bisphosphate 3-kinase catalytic subunit alpha isoform isoform X1 [K00922; EC 2.7.1.153]
  ikbke (137021579): inhibitor of nuclear factor kappa-B kinase subunit epsilon isoform X1 [K07211; EC 2.7.11.10]
  mapk14b (137021750): mitogen-activated protein kinase 14B isoform X1 [K04441; EC 2.7.11.24]
  mapk12a (137022777): mitogen-activated protein kinase 12 [K04441; EC 2.7.11.24]
  nfkb1 (137023028): nuclear factor NF-kappa-B p105 subunit [K02580]
  tirap (137023050): toll/interleukin-1 receptor domain-containing adapter protein [K05403]
  akt2 (137023110): RAC-beta serine/threonine-protein kinase [K04456; EC 2.7.11.1]
  map2k1 (137023351): dual specificity mitogen-activated protein kinase kinase 1 [K04368; EC 2.7.12.2]
  tbk1 (137024126): serine/threonine-protein kinase TBK1 isoform X1 [K05410; EC 2.7.11.10]
  mapk11 (137024298): mitogen-activated protein kinase 11 isoform X1 [K04441; EC 2.7.11.24]
  mapk12b (137024299): mitogen-activated protein kinase 12b isoform X1 [K04441; EC 2.7.11.24]
  137024362: toll-like receptor 6 [K10169]
  irf5 (137024383): interferon regulatory factor 5 [K09446]
  tlr9 (137026704): toll-like receptor 9 [K10161]
  ikbkb (137026791): inhibitor of nuclear factor kappa-B kinase subunit beta [K07209; EC 2.7.11.10]
  irak1 (137026848): interleukin-1 receptor-associated kinase 1 [K04730; EC 2.7.11.1]
  mapk13 (137026877): mitogen-activated protein kinase 13 [K04441; EC 2.7.11.24]
  mapk14a (137027121): mitogen-activated protein kinase 14A isoform X1 [K04441; EC 2.7.11.24]
  stat1a (137027661): signal transducer and activator of transcription 1a isoform X1 [K11220]
  ticam1 (137028067): TIR domain-containing adapter molecule 1 [K05842]
  akt2l (137028469): v-akt murine thymoma viral oncogene homolog 2, like [K04456; EC 2.7.11.1]
  137028548: interleukin 1 beta [K04519]
  map2k2a (137029156): dual specificity mitogen-activated protein kinase kinase 2a [K04369; EC 2.7.12.2]
  137029421: interleukin 1 beta [K04519]
  137029422: interleukin 1 beta [K04519]
  137029423: interleukin 1 beta [K04519]
  137029424: interleukin 1 beta [K04519]
  tlr8b (137029435): toll-like receptor 8b [K10170]
  cxcl8b.3 (137029882): interleukin-8b.3 [K10030]
  fadd (137030077): protein FADD [K02373]
  rela (137030508): transcription factor p65 [K04735]
  cxcl19 (137030654): C-X-C motif chemokine 19 [K10030]
  tollip (137030837): toll-interacting protein isoform X1 [K05402]
  traf6 (137031225): TNF receptor-associated factor 6 isoform X1 [K03175; EC 2.3.2.27]
  akt3b (137031545): RAC-gamma serine/threonine-protein kinase [K04456; EC 2.7.11.1]
  tlr3 (137031750): toll-like receptor 3 [K05401]
  map2k7 (137031976): dual specificity mitogen-activated protein kinase kinase 7 isoform X1 [K04431; EC 2.7.12.2]
  cxcl8a (137032155): interleukin-8 [K10030]
  tlr2 (137032534): toll-like receptor 2 [K10159]
  mapk1 (137033586): mitogen-activated protein kinase 1 isoform X1 [K04371; EC 2.7.11.24]
  ctsk (137034431): cathepsin K [K01371; EC 3.4.22.38]
  tlr18 (137034439): toll-like receptor 18 [K10159]
  june (137034610): junE proto-oncogene, AP-1 transcription factor subunit [K04448]
  137034684: C-X-C motif chemokine 11 [K12672]
  137034708: C-X-C motif chemokine 11 [K12672]
  137034718: C-X-C motif chemokine 11 [K12672]
  137034723: C-X-C motif chemokine 11 [K12672]
  137034724: C-X-C motif chemokine 11 [K12672]
  137034802: C-X-C motif chemokine 11 [K12672]
  137034836: C-X-C motif chemokine 11 [K12672]
  casp22 (137034980): LOW QUALITY PROTEIN: caspase-22 [K04398; EC 3.4.22.61]
  137035000: C-X-C motif chemokine 11 [K12672]
  pik3r1 (137035124): phosphatidylinositol 3-kinase regulatory subunit alpha isoform X1 [K02649]
  tlr7 (137035347): toll-like receptor 7 [K05404]
  137035348: toll-like receptor 8 [K10170]
  casp10 (137035360): caspase-8 isoform X1 [K04398; EC 3.4.22.61]
  crfb2 (137035519): cytokine receptor family member b2 isoform X1 [K05131]
  137036092: bactericidal permeability-increasing protein-like [K05399]
  137036093: bactericidal permeability-increasing protein-like [K05399]
  tnfa (137037220): tumor necrosis factor a (TNF superfamily, member 2) [K03156]

[Related pathways]
  MAPK signaling pathway; Cytokine-cytokine receptor interaction; Ubiquitin mediated proteolysis; Apoptosis
